L-tryptophan biosynthesis in Indolivaga alginatilytica

Class: Amino-acid biosynthesis. Proteins placed by automatic annotation (unreviewed entries).

Sub-pathway: L-tryptophan from chorismate
Step 3 of 5: phosphoribosylanthranilate isomerase (EC 5.3.1.24). Genes: trpF (CLV62_110115, A0A2V3PRM2)
  N-(5-phospho-beta-D-ribosyl)anthranilate = 1-(2-carboxyphenylamino)-1-deoxy-D-ribulose 5-phosphate [RHEA:21540]
Step 4 of 5: indole-3-glycerol-phosphate synthase (EC 4.1.1.48). Genes: CLV62_110116 (A0A2V3PQU8)
  1-(2-carboxyphenylamino)-1-deoxy-D-ribulose 5-phosphate + H(+) = (1S,2R)-1-C-(indol-3-yl)glycerol 3-phosphate + CO2 + H2O [RHEA:23476]
Step 5 of 5: tryptophan synthase (EC 4.2.1.20). Genes: trpA (CLV62_110114, A0A2V3PP64), trpB (CLV62_110123, A0A2V3PPQ0), trpB (CLV62_110120, A0A2V3PR90)
  (1S,2R)-1-C-(indol-3-yl)glycerol 3-phosphate + L-serine = D-glyceraldehyde 3-phosphate + L-tryptophan + H2O [RHEA:10532]
